3-deoxy-D-manno-octulosonate biosynthesis in Pseudobacter ginsenosidimutans

Class: Carbohydrate biosynthesis. Proteins placed by automatic annotation (unreviewed entries).

Sub-pathway: 3-deoxy-D-manno-octulosonate from D-ribulose 5-phosphate
Step 2 of 3: 3-deoxy-8-phosphooctulonate synthase (EC 2.5.1.55). Genes: EV199_5920 (A0A4Q7MB50)
  D-arabinose 5-phosphate + phosphoenolpyruvate + H2O = 3-deoxy-alpha-D-manno-2-octulosonate-8-phosphate + phosphate [RHEA:14053]
